Peptidyl-diphthamide biosynthesis in Cryoendolithus antarcticus

Class: Protein modification. Proteins placed by automatic annotation (unreviewed entries).

Member: 2-(3-amino-3-carboxypropyl)histidine synthase (EC 2.5.1.108). Genes: B0A48_06227 (A0A1V8TAB7), B0A48_06034 (A0A1V8TCQ1)
  L-histidyl-[translation elongation factor 2] + S-adenosyl-L-methionine = 2-[(3S)-amino-3-carboxypropyl]-L-histidyl-[translation elongation factor 2] + S-methyl-5'-thioadenosine + H(+) [RHEA:36783]
Member: diphthine methyl ester synthase (EC 2.1.1.314). Genes: B0A48_16948 (A0A1V8SCR1), B0A48_13415 (A0A1V8SQN4)
  2-[(3S)-amino-3-carboxypropyl]-L-histidyl-[translation elongation factor 2] + 4 S-adenosyl-L-methionine = diphthine methyl ester-[translation elongation factor 2] + 4 S-adenosyl-L-homocysteine + 3 H(+) [RHEA:42652]
Member. Genes: B0A48_06127 (A0A1V8TD01)
  [3Fe-4S](1+)-[protein] + Fe(2+)-[Dph3] = [3Fe-4S](0)-[protein] + Fe(3+)-[Dph3] [RHEA:71235]
  2 [3Fe-4S](0)-[protein] + 2 Fe(2+)-[Dph3] + NADH = 2 [4Fe-4S](1+)-[protein] + 2 [Dph3] + NAD(+) + H(+) [RHEA:71239]
Member. Genes: B0A48_06128 (A0A1V8S786)
  2 [3Fe-4S](0)-[protein] + 2 Fe(2+)-[Dph3] + NADH = 2 [4Fe-4S](1+)-[protein] + 2 [Dph3] + NAD(+) + H(+) [RHEA:71239]
  [3Fe-4S](1+)-[protein] + Fe(2+)-[Dph3] = [3Fe-4S](0)-[protein] + Fe(3+)-[Dph3] [RHEA:71235]
Other members. Genes: B0A48_07187 (A0A1V8T804), B0A48_05918 (A0A1V8TCB4), B0A48_05438 (A0A1V8TIZ5), B0A48_01630 (A0A1V8TQB9)
